A KEGG organism pathway
Organism: Capsella rubella (pink shepherd's-purse) (Eukaryotes > Plants > Eudicots > Mustard family)
Projected from a reference pathway through KEGG orthologs, so not all of it need apply to this organism.

Reaction sequence 1 (genes listed for only part of it)
(1) L-Tryptophan => Tryptamine. L-Tryptophan <=> Tryptamine + CO2 (R00685, EC 4.1.1.105, 4.1.1.28). Catalysed by aromatic-L-amino-acid/L-tryptophan decarboxylase: 17892661, 17892851, 17893074.
(2) Tryptamine => Serotonin. Reaction R12659. No gene is listed for this step.
(3) Serotonin => N-Acetylserotonin. Acetyl-CoA + Serotonin <=> CoA + N-Acetylserotonin (R02911, EC 2.3.1.87). Catalysed by aralkylamine N-acetyltransferase: 17897055, 17900932.
(4) N-Acetylserotonin => Melatonin. S-Adenosyl-L-methionine + N-Acetylserotonin <=> S-Adenosyl-L-homocysteine + Melatonin (R03130, EC 2.1.1.4). Catalysed by caffeic acid 3-O-methyltransferase / acetylserotonin O-methyltransferase / flavone 3'-O-methyltransferase: 17876808, 17896611; acetylserotonin O-methyltransferase, plant: 17880076.

Further reactions
* 5-Hydroxy-L-tryptophan => Serotonin. 5-Hydroxy-L-tryptophan <=> Serotonin + CO2 (R02701, EC 4.1.1.28). Catalysed by aromatic-L-amino-acid/L-tryptophan decarboxylase: 17892661, 17892851, 17893074.
* 3-Hydroxyanthranilate => Cinnavalininate. 2 3-Hydroxyanthranilate + 4 Oxygen <=> Cinnavalininate + 2 Superoxide + 2 Hydrogen peroxide + 2 H+ (R02670, EC 1.11.1.6). Catalysed by catalase: 17881022, 17897514, 17898632.
* Indole-3-acetate => 2-Oxoindole-3-acetate. Indole-3-acetate + 2-Oxoglutarate + Oxygen <=> 2-Oxoindole-3-acetate + Succinate + CO2 (R12501, EC 1.14.11.-). Catalysed by 2-oxoglutarate-dependent dioxygenase: 17896807, 17898169.
* Indole-3-acetaldehyde => Indole-3-acetate. Indole-3-acetaldehyde + NAD+ + H2O <=> Indole-3-acetate + NADH + H+ (R02678, EC 1.2.1.3). Catalysed by aldehyde dehydrogenase (NAD+): 17878325, 17880631, 17887024, 17890621, 17897436, 17900088; aldehyde dehydrogenase family 7 member A1: 17897673.
* Indole-3-acetaldehyde => Indole-3-acetate. Indole-3-acetaldehyde + Oxygen + H2O <=> Indole-3-acetate + Hydrogen peroxide (R02681, EC 1.2.3.7). Catalysed by indole-3-acetaldehyde oxidase: 17884094; benzaldehyde dehydrogenase (NAD+) / indole-3-acetaldehyde oxidase: 17900582.
* Indolepyruvate => Indole-3-acetate. Indolepyruvate + NADPH + H+ + Oxygen <=> Indole-3-acetate + NADP+ + H2O + CO2 (R10181, EC 1.14.13.168). Catalysed by indole-3-pyruvate monooxygenase: 17876898, 17878451, 17879290, 17880436, 17884096, 17884232, 17890020, 17897566, 17898846, 17898965, 17900166.
* Indolepyruvate => L-Tryptophan. L-Methionine + Indolepyruvate <=> 4-Methylthio-2-oxobutanoic acid + L-Tryptophan (R12055, EC 2.6.1.-). Catalysed by aromatic aminotransferase: 17895814.
* (Indol-3-yl)acetamide => Indole-3-acetate. (Indol-3-yl)acetamide + H2O <=> Indole-3-acetate + Ammonia (R03096, EC 3.5.1.4). Catalysed by amidase: 111832514, 17877863, 17879628, 17897857.
* L-Tryptophan => Indole-3-acetaldehyde oxime. L-Tryptophan + 2 [Reduced NADPH---hemoprotein reductase] + 2 Oxygen <=> Indole-3-acetaldehyde oxime + 2 [Oxidized NADPH---hemoprotein reductase] + CO2 + 3 H2O (R08160, EC 1.14.14.156). Catalysed by tryptophan N-monooxygenase: 17879334; tryptophan N-monooxygenase: 17889834.
* Indole-3-acetaldehyde oxime => 3-Indoleacetonitrile. Indole-3-acetaldehyde oxime <=> 3-Indoleacetonitrile + H2O (R04093, EC 4.8.1.3). Catalysed by indoleacetaldoxime dehydratase: 17887687, 17887753, 17889762, 17890046.
* 3-Indoleacetonitrile => Indole-3-acetate. 3-Indoleacetonitrile + 2 H2O <=> Indole-3-acetate + Ammonia (R03093, EC 3.5.5.1). Catalysed by nitrilase: 17877697, 17886221, 17886780.
* Indole-3-acetaldehyde oxime => S-(Indolylmethylthiohydroximoyl)-L-cysteine. Indole-3-acetaldehyde oxime + L-Cysteine + NADPH + Oxygen + H+ <=> S-(Indolylmethylthiohydroximoyl)-L-cysteine + NADP+ + 2 H2O (R08168, EC 1.14.14.45). Catalysed by aromatic aldoxime N-monooxygenase: 17879907.
* S-(Indolylmethylthiohydroximoyl)-L-cysteine => Indolylmethylthiohydroximate. S-(Indolylmethylthiohydroximoyl)-L-cysteine + H2O <=> Indolylmethylthiohydroximate + Pyruvate + Ammonia (R08170, EC 4.4.1.-). Catalysed by S-alkyl-thiohydroximate lyase SUR1: 17893781.
* Indolylmethylthiohydroximate => Indolylmethyl-desulfoglucosinolate. Indolylmethylthiohydroximate + UDP-glucose <=> Indolylmethyl-desulfoglucosinolate + UDP (R08164, EC 2.4.1.195). Catalysed by N-hydroxythioamide S-beta-glucosyltransferase: 17896903.
* Indolylmethyl-desulfoglucosinolate => Glucobrassicin. Indolylmethyl-desulfoglucosinolate + 3'-Phosphoadenylyl sulfate <=> Glucobrassicin + Adenosine 3',5'-bisphosphate (R08167, EC 2.8.2.24). Catalysed by aromatic desulfoglucosinolate sulfotransferase: 17894300.
* Glucobrassicin => 3-Indoleacetonitrile. Glucobrassicin + H2O <=> 3-Indoleacetonitrile + D-Glucose + Sulfate + Sulfur (R04094, EC 3.2.1.147). Catalysed by myrosinase: 17877485, 17883969, 17894799, 17899749.
* L-Tryptophan => Indolepyruvate. L-Tryptophan + Pyruvate <=> Indolepyruvate + L-Alanine (R10180, EC 2.6.1.99). Catalysed by L-tryptophan---pyruvate aminotransferase: 17877519, 17894004, 17900474.
* 2-Oxoadipate => Glutaryl-CoA. 2-Oxoadipate + CoA + NAD+ <=> Glutaryl-CoA + CO2 + NADH + H+ (R01933, EC 1.2.1.-). Catalysed by dihydrolipoyl dehydrogenase: 17880512, 17890612, 17893862, 17899685; 2-oxoglutarate dehydrogenase E2 component (dihydrolipoamide succinyltransferase): 17875617, 17879247.
* Crotonoyl-CoA => (S)-3-Hydroxybutanoyl-CoA. (S)-3-Hydroxybutanoyl-CoA <=> Crotonoyl-CoA + H2O (R03026, EC 4.2.1.17). Catalysed by enoyl-CoA hydratase: 17877578.
* Acetoacetyl-CoA => Acetyl-CoA. 2 Acetyl-CoA <=> CoA + Acetoacetyl-CoA (R00238, EC 2.3.1.9). Catalysed by acetyl-CoA C-acetyltransferase: 17874773, 17875265.
* 5-Hydroxykynurenine => 5-Hydroxykynurenamine. 5-Hydroxykynurenamine + CO2 <=> 5-Hydroxykynurenine (R04909, EC 4.1.1.28). Catalysed by aromatic-L-amino-acid/L-tryptophan decarboxylase: 17892661, 17892851, 17893074.
* 5-Hydroxyindoleacetaldehyde => 5-Hydroxyindoleacetate. 5-Hydroxyindoleacetaldehyde + NAD+ + H2O <=> 5-Hydroxyindoleacetate + H+ + NADH (R04903, EC 1.2.1.3). Catalysed by aldehyde dehydrogenase (NAD+): 17878325, 17880631, 17887024, 17890621, 17897436, 17900088; aldehyde dehydrogenase family 7 member A1: 17897673.

Name of this pathway: Tryptophan metabolism - Capsella rubella (pink shepherd's-purse)
KEGG pathway crb00380
Class: Metabolism > Amino acid metabolism
